CMP-3-deoxy-D-manno-octulosonate biosynthesis in Corticibacter populi

Class: Nucleotide-sugar biosynthesis. Proteins placed by automatic annotation (unreviewed entries).

Sub-pathway: CMP-3-deoxy-D-manno-octulosonate from 3-deoxy-D-manno-octulosonate and CTP
Step 1 of 1: 3-deoxy-manno-octulosonate cytidylyltransferase (EC 2.7.7.38). Genes: kdsB (D8I35_17100, A0A3M6QME6)
  3-deoxy-alpha-D-manno-oct-2-ulosonate + CTP = CMP-3-deoxy-beta-D-manno-octulosonate + diphosphate [RHEA:23448]
